Organism: Physcomitrium patens
Source: MapMan bin assignment (PLAZA 5.0)

Genes assigned to this bin (1):
- LOC112273898 (protein CIA1)

MapMan bin: Coenzyme metabolism > iron-sulfur cluster assembly machinery > cytosolic CIA system > transfer phase > assembly factor (CIA1)
Identifier: 7.11.3.2.1
Parent bin: Coenzyme metabolism > iron-sulfur cluster assembly machinery > cytosolic CIA system > transfer phase
